# Cysteine and methionine metabolism - Marivirga salinarum
KEGG pathway msaa00270
Organism: Marivirga salinarum (Prokaryotes > Bacteria > Bacteroidota > Marivirga)
Genes are placed on KEGG's reference pathway by orthology. The organism may not use every step.
Only part of this genome's gene assignments is listed here.
Class: Metabolism > Amino acid metabolism

[Methionine biosynthesis, aspartate => homoserine => methionine (module M00017, partly present)]
Step 1: L-Aspartate => 4-Phospho-L-aspartate. ATP + L-Aspartate <=> ADP + 4-Phospho-L-aspartate (R00480, EC 2.7.2.4). Catalysed by aspartate kinase: QYS49_33975; bifunctional aspartokinase / homoserine dehydrogenase 1: thrA (QYS49_01085).
Step 2: 4-Phospho-L-aspartate => L-Aspartate 4-semialdehyde. Reaction R02291.
Step 3: L-Aspartate 4-semialdehyde <=> L-Homoserine. L-Homoserine + NAD+ <=> L-Aspartate 4-semialdehyde + NADH + H+ (R01773, EC 1.1.1.3). Catalysed by bifunctional aspartokinase / homoserine dehydrogenase 1: thrA. Alternatively: L-Homoserine + NADP+ <=> L-Aspartate 4-semialdehyde + NADPH + H+ (R01775, EC 1.1.1.3). Catalysed by bifunctional aspartokinase / homoserine dehydrogenase 1: thrA.
Step 4: L-Homoserine <=> O-Succinyl-L-homoserine. Succinyl-CoA + L-Homoserine <=> CoA + O-Succinyl-L-homoserine (R01777, EC 2.3.1.46). Catalysed by homoserine O-acetyltransferase/O-succinyltransferase: metX (QYS49_38880).
Step 5: O-Succinyl-L-homoserine => L-Cystathionine. Reaction R03260.
Step 6: From the product of step 3: L-Homoserine => O-Phospho-L-homoserine. Reaction R01771.
Step 7: O-Phospho-L-homoserine => L-Cystathionine. Reaction R13363.
Step 8: L-Cystathionine => L-Homocysteine. Reaction R01286.
Step 9: L-Homocysteine => L-Methionine. 5-Methyltetrahydrofolate + L-Homocysteine <=> Tetrahydrofolate + L-Methionine (R00946, EC 2.1.1.13). Catalysed by 5-methyltetrahydrofolate--homocysteine methyltransferase: metH (QYS49_26175).

[Methionine degradation (module M00035, partly present)]
Step 1: L-Methionine => S-Adenosyl-L-methionine. Orthophosphate + Diphosphate + S-Adenosyl-L-methionine <=> ATP + L-Methionine + H2O (R00177, EC 2.5.1.6). Catalysed by S-adenosylmethionine synthetase: metK (QYS49_01630).
Step 2: S-Adenosyl-L-methionine => S-Adenosyl-L-homocysteine. Reaction R04858.
Step 3: S-Adenosyl-L-homocysteine => L-Homocysteine. S-Adenosyl-L-homocysteine + H2O <=> Adenosine + L-Homocysteine (R00192, EC 3.13.2.1). Catalysed by adenosylhomocysteinase: ahcY (QYS49_09655).
Step 4: L-Serine + L-Homocysteine => L-Cystathionine. Reaction R01290.

[Further reactions]
L-Serine <=> O-Acetyl-L-serine. L-Serine + Acetyl-CoA <=> O-Acetyl-L-serine + CoA (R00586, EC 2.3.1.30). Catalysed by serine O-acetyltransferase: epsC (QYS49_24505).
L-Homoserine => O-Acetyl-L-homoserine. Acetyl-CoA + L-Homoserine <=> CoA + O-Acetyl-L-homoserine (R01776, EC 2.3.1.31). Catalysed by homoserine O-acetyltransferase/O-succinyltransferase: metX.
2-Oxobutanoate <=> (S)-2-Aminobutanoate. (S)-2-Aminobutanoate + 2-Oxoglutarate <=> 2-Oxobutanoate + L-Glutamate (R10991, EC 2.6.1.42). Catalysed by branched-chain amino acid aminotransferase: QYS49_15175.
3-Sulfino-L-alanine => 3-Sulfinylpyruvate. 3-Sulfino-L-alanine + 2-Oxoglutarate <=> 3-Sulfinylpyruvate + L-Glutamate (R02619, EC 2.6.1.1). Catalysed by aspartate aminotransferase: QYS49_00390.
L-Cysteine <=> Mercaptopyruvate. L-Cysteine + 2-Oxoglutarate <=> Mercaptopyruvate + Glutamate (R00896, EC 2.6.1.1). Catalysed by aspartate aminotransferase: QYS49_00390.
L-Cysteate <=> 3-Sulfopyruvate. L-Cysteate + 2-Oxoglutarate <=> 3-Sulfopyruvate + L-Glutamate (R02433, EC 2.6.1.1). Catalysed by aspartate aminotransferase: QYS49_00390.
L-Serine => Dehydroalanine. L-Serine <=> Dehydroalanine + H2O (R00590, EC 4.3.1.17). Catalysed by L-serine dehydratase: sdaAA (QYS49_08535), sdaAB (QYS49_15165).
3-Phosphonooxypyruvate <=> 3-Phospho-D-glycerate. 3-Phospho-D-glycerate + NAD+ <=> 3-Phosphonooxypyruvate + NADH + H+ (R01513, EC 1.1.1.95). Catalysed by D-3-phosphoglycerate dehydrogenase / 2-oxoglutarate reductase: QYS49_12095.
O-Acetyl-L-serine => S-Sulfo-L-cysteine. O-Acetyl-L-serine + Thiosulfate <=> S-Sulfo-L-cysteine + Acetate (R03132, EC 2.5.1.144). Catalysed by S-sulfo-L-cysteine synthase (O-acetyl-L-serine-dependent): cysM (QYS49_24510).
(2R)-3-Sulfolactate <=> 3-Sulfopyruvate. (2R)-3-Sulfolactate + NAD+ <=> 3-Sulfopyruvate + NADH + H+ (R07136, EC 1.1.1.37). Catalysed by malate dehydrogenase: mdh (QYS49_16050).
